Riboflavin biosynthesis in Fusarium venenatum

Class: Cofactor biosynthesis. Proteins placed by automatic annotation (unreviewed entries).

Sub-pathway: riboflavin from 2-hydroxy-3-oxobutyl phosphate and 5-amino-6-(D-ribitylamino)uracil
Step 1 of 2: 6,7-dimethyl-8-ribityllumazine synthase (EC 2.5.1.78). Genes: A0A2L2TNJ8
  (2S)-2-hydroxy-3-oxobutyl phosphate + 5-amino-6-(D-ribitylamino)uracil = 6,7-dimethyl-8-(1-D-ribityl)lumazine + phosphate + 2 H2O + H(+) [RHEA:26152]

Not placed at a step:
Other members. Genes: A0A2L2T8Q0
